Organism: Cellulomonas composti. Proteins placed by automatic annotation (unreviewed entries).

Sub-pathway: L-cysteine from L-serine
Step 1 of 2: serine O-acetyltransferase (EC 2.3.1.30). Genes: CCO02nite_28200 (A0A511JDX2)
  L-serine + acetyl-CoA = O-acetyl-L-serine + CoA [RHEA:24560]

Pathway: L-cysteine biosynthesis (amino-acid biosynthesis) in Cellulomonas composti.
